Organism: Roseovarius nanhaiticus. Proteins placed by automatic annotation (unreviewed entries).

Sub-pathway: carbamoyl phosphate from L-arginine
Step 1 of 2: arginine deiminase (EC 3.5.3.6). Genes: arcA (SAMN05421666_1283, A0A1N7FQS2)
  L-arginine + H2O = L-citrulline + NH4(+) [RHEA:19597]

Pathway: L-arginine degradation via ADI pathway (amino-acid degradation) in Roseovarius nanhaiticus.
